Lipoprotein biosynthesis (N-acyl transfer) in Mucilaginibacter pedocola

Class: Protein modification. Proteins placed by automatic annotation (unreviewed entries).

Member: apolipoprotein N-acyltransferase (EC 2.3.1.269). Genes: lnt (BC343_07590, A0A1S9PC78)
  N-terminal S-1,2-diacyl-sn-glyceryl-L-cysteinyl-[lipoprotein] + a glycerophospholipid = N-acyl-S-1,2-diacyl-sn-glyceryl-L-cysteinyl-[lipoprotein] + a 2-acyl-sn-glycero-3-phospholipid + H(+) [RHEA:48228]
